Organism: Microbulbifer rhizosphaerae. Proteins placed by automatic annotation (unreviewed entries).

Sub-pathway: xanthine from guanine
Step 1 of 1: guanine deaminase (EC 3.5.4.3). Genes: FHS09_000689 (A0A7W4W907), FHS09_003726 (A0A7W4ZAS6)
  guanine + H2O + H(+) = xanthine + NH4(+) [RHEA:14665]

Pathway: guanine degradation (purine metabolism) in Microbulbifer rhizosphaerae.
